Chloroalkane and chloroalkene degradation - Streptococcus pneumoniae INV200 (serotype 14)
KEGG pathway snv00625
Organism: Streptococcus pneumoniae INV200 (serotype 14) (Prokaryotes > Bacteria > Bacilli > Streptococcus)
Derived from the reference map by orthology, which does not show that the pathway is active here.
Class: Metabolism > Xenobiotics biodegradation and metabolism

Reactions
- trans-3-Chloro-2-propene-1-ol => trans-3-Chloroallyl aldehyde. trans-3-Chloro-2-propene-1-ol + NAD+ <=> trans-3-Chloroallyl aldehyde + NADH + H+ (R05233, EC 1.1.1.1). Catalysed by acetaldehyde dehydrogenase / alcohol dehydrogenase: adhE (SPNINV200_18380); alcohol dehydrogenase, propanol-preferring: adhP (SPNINV200_02670).
- cis-3-Chloro-2-propene-1-ol => cis-3-Chloroallyl aldehyde. cis-3-Chloro-2-propene-1-ol + NAD+ <=> cis-3-Chloroallyl aldehyde + NADH + H+ (R05234, EC 1.1.1.1). Catalysed by acetaldehyde dehydrogenase / alcohol dehydrogenase: adhE; alcohol dehydrogenase, propanol-preferring: adhP.

Compounds on the reference map, across all species
CO2; Acetyl-CoA; Glyoxylate; Formate; Formaldehyde; Acetaldehyde; Glycolate; Oxalate; 3-Oxopropanoate; CO; Ethylene glycol; Acetylene; Dichloromethane; Ethylene; Ethylene oxide; trans-1,3-Dichloropropene; cis-1,3-Dichloropropene; trans-3-Chloro-2-propene-1-ol; cis-3-Chloro-2-propene-1-ol; trans-3-Chloroallyl aldehyde; trans-3-Chloroacrylic acid; cis-3-Chloroacrylic acid; 1,2-Dichloroethane; 2-Chloroethanol; Chloroacetaldehyde; Chloroacetic acid; Tetrachloroethene; Trichloroethene; trans-1,2-Dichloroethene; cis-1,2-Dichloroethene; Vinyl chloride; Trichloroethanol; TCE epoxide; Dichloroacetate; Trichloroacetate; Chloral; cis-3-Chloroallyl aldehyde; 1,1,1-Trichloroethane; 1,1-Dichloroethane; Chloroethane; Chloroethylene oxide; 2-Hydroxyethyl-CoM; 2-Chloro-2-hydroxyethyl-CoM

Related pathways
- Pyruvate metabolism; Glyoxylate and dicarboxylate metabolism; Methane metabolism
